Organism: Phaseolus vulgaris
Source: CommonbeanCyc enzyme list, placed on PMN pathways by enzyme name (computationally predicted pathway/genome database)
The source copy stores no step order; order and directions below are inferred from shared metabolites.

Reactions in order:
1. L-glutamate + H+ => 4-aminobutanoate + CO2 (EC 4.1.1.15)
   enzyme: glutamate decarboxylase A, encoded by Phvul.002G185800, Phvul.002G185900, Phvul.008G239700, Phvul.002G186000, Phvul.004G144400, Phvul.004G144500, Phvul.006G087600
2. 4-aminobutanoate + 2-oxoglutarate => succinate semialdehyde + L-glutamate (EC 2.6.1.19)
   enzyme: 4-aminobutyrate aminotransferase, encoded by Phvul.011G024300
3. succinate semialdehyde + H2O + NAD+ => succinate + NADH + 2 H+ (EC 1.2.1.24)
   enzyme: succinate semialdehyde dehydrogenase (NAD+), encoded by Phvul.005G048150, Phvul.L001681, Phvul.L001881
4. 2 L-glutamate + 2 oxidized ferredoxin [iron-sulfur] cluster <=> 2-oxoglutarate + L-glutamine + 2 reduced ferredoxin [iron-sulfur] cluster + 2 H+ (EC 1.4.7.1)
   enzyme: glutamate dehydrogenase (ferredoxin), encoded by Phvul.001G123900

Genes (12): Phvul.002G185800, Phvul.002G185900, Phvul.008G239700, Phvul.002G186000, Phvul.004G144400, Phvul.004G144500, Phvul.006G087600, Phvul.011G024300, Phvul.005G048150, Phvul.L001681, Phvul.L001881, Phvul.001G123900

Pathway name: GABA shunt II

Identifier: PWY-8346
Pathway class: 4-Aminobutanoate Degradation; L-glutamate Degradation
Sub-pathways: 4-aminobutanoate degradation I
Expected taxonomic range: Viridiplantae; Cyanobacteriota
